Organism: Nakaseomyces glabratus CBS 138. Proteins placed by automatic annotation (unreviewed entries).

Member: ribonucleoside-diphosphate reductase (EC 1.17.4.1). Genes: CAGL0J03146g (Q6FPK3)
  a 2'-deoxyribonucleoside 5'-diphosphate + [thioredoxin]-disulfide + H2O = a ribonucleoside 5'-diphosphate + [thioredoxin]-dithiol [RHEA:23252]

Pathway: DNA replication (genetic information processing) in Nakaseomyces glabratus CBS 138.
